TRNA-queuosine biosynthesis in Hallella colorans

Class: tRNA modification. Proteins placed by automatic annotation (unreviewed entries).

Member: preQ1 synthase (EC 1.7.1.13). Genes: queF (C7379_102125, A0A2U0ULW1)
  7-aminomethyl-7-carbaguanine + 2 NADP(+) = 7-cyano-7-carbaguanine + 2 NADPH + 3 H(+) [RHEA:13409]
Member: tRNA-guanosine(34) preQ1 transglycosylase (EC 2.4.2.29). Genes: tgt (C7379_10241, A0A2U0ULM5)
  7-aminomethyl-7-carbaguanine + guanosine(34) in tRNA = 7-aminomethyl-7-carbaguanosine(34) in tRNA + guanine [RHEA:24104]
Member: S-adenosylmethionine:tRNA ribosyltransferase-isomerase (EC 2.4.99.17). Genes: queA (C7379_11819, A0A2U0U1J3)
  7-aminomethyl-7-carbaguanosine(34) in tRNA + S-adenosyl-L-methionine = epoxyqueuosine(34) in tRNA + adenine + L-methionine + 2 H(+) [RHEA:32155]
